Deadenylation-dependent mRNA decay

Organism: Rattus norvegicus
Source: Reactome R-RNO-429914; GO: nuclear-transcribed mRNA catabolic process, deadenylation-dependent decay (GO:0000288)

Inferred computationally, by protein orthology, from the curated human pathway; names of forms and residue numbers follow that pathway's proteins.

References, PMID: 16141059, 19239894, 15475613, 14749774, 17245413, 11283721

Parent pathway: Metabolism of RNA
Child pathways:
- mRNA decay by 3' to 5' exoribonuclease
- Deadenylation of mRNA
- mRNA decay by 5' to 3' exoribonuclease

Genes (sub-pathways included) (39): A0A0G2K375, D4A2C6, Dcp1a, Dcp1b, Dcp2, Dcps, Ddx6, Dis3, Edc3, Edc4, Eif4a1, Eif4a2, Eif4a3, Eif4e, Exosc1, Exosc2, Exosc3, Exosc4, Exosc5, Exosc6, Exosc7, Exosc8, Exosc9, Hbs1l, Lsm1, Lsm3, Lsm5, Lsm6, Lsm7, M0RD03, Nt5c3b, Pabpc1, Paip1, Pan2, Pan3, Patl1, Skic2, Skic3, Skic8